Galactose metabolism in Natronosporangium hydrolyticum

Class: Carbohydrate metabolism. Proteins placed by automatic annotation (unreviewed entries).

Member: galactokinase (EC 2.7.1.6). Genes: galK (JQS43_03620, A0A895YC97)
  alpha-D-galactose + ATP = alpha-D-galactose 1-phosphate + ADP + H(+) [RHEA:13553]
Member: UDP-glucose--hexose-1-phosphate uridylyltransferase (EC 2.7.7.12). Genes: galT (JQS43_04595, A0A895YSV0)
  alpha-D-galactose 1-phosphate + UDP-alpha-D-glucose = alpha-D-glucose 1-phosphate + UDP-alpha-D-galactose [RHEA:13989]
Member: UDP-glucose 4-epimerase (EC 5.1.3.2). Genes: galE (JQS43_22555, A0A895YJG3)
  UDP-alpha-D-glucose = UDP-alpha-D-galactose [RHEA:22168]
